MapMan bin: Protein biosynthesis > ribosome biogenesis > rRNA biosynthesis > post-transcriptional rRNA modification > methylation > C/D small nucleolar ribonucleoprotein (snoRNP) rRNA methylation complex > component Snu13
Species: Miscanthus sinensis
Database: MapMan bin assignment (PLAZA 5.0)
Identifier: 17.1.1.2.1.5.4
Parent bin: Protein biosynthesis > ribosome biogenesis > rRNA biosynthesis > post-transcriptional rRNA modification > methylation > C/D small nucleolar ribonucleoprotein (snoRNP) rRNA methylation complex

Genes assigned to this bin (4):
- MisinT329000
- Misin01G419100
- Misin01G491900
- Misin02G418900
